FAD biosynthesis in Buttiauxella brennerae ATCC 51605

Class: Cofactor biosynthesis. Proteins placed by automatic annotation (unreviewed entries).

Sub-pathway: FAD from FMN
Step 1 of 1: FAD synthase (EC 2.7.7.2); riboflavin kinase (EC 2.7.1.26). Genes: M975_3139 (A0A1B7IJE7)
  FMN + ATP + H(+) = FAD + diphosphate [RHEA:17237]
  riboflavin + ATP = FMN + ADP + H(+) [RHEA:14357]
